Organism: Pseudonocardia cypriaca. Proteins placed by automatic annotation (unreviewed entries).

Member: 6-carboxytetrahydropterin synthase (EC 4.1.2.50). Genes: FB388_0188 (A0A543G9V9)
  7,8-dihydroneopterin 3'-triphosphate + H2O = 6-carboxy-5,6,7,8-tetrahydropterin + triphosphate + acetaldehyde + 2 H(+) [RHEA:27966]

Pathway: 7-cyano-7-deazaguanine biosynthesis (purine metabolism) in Pseudonocardia cypriaca.
